UDP-N-acetyl-alpha-D-glucosamine biosynthesis in Salinispora tropica CNB-440

Class: Nucleotide-sugar biosynthesis. Proteins placed by automatic annotation (unreviewed entries).

Sub-pathway: UDP-N-acetyl-alpha-D-glucosamine from N-acetyl-alpha-D-glucosamine 1-phosphate
Step 1 of 1: UDP-N-acetylglucosamine diphosphorylase (EC 2.7.7.23); glucosamine-1-phosphate N-acetyltransferase (EC 2.3.1.157). Genes: glmU (Strop_0788, A4X315)
  N-acetyl-alpha-D-glucosamine 1-phosphate + UTP + H(+) = UDP-N-acetyl-alpha-D-glucosamine + diphosphate [RHEA:13509]
  alpha-D-glucosamine 1-phosphate + acetyl-CoA = N-acetyl-alpha-D-glucosamine 1-phosphate + CoA + H(+) [RHEA:13725]
